Organism: Helianthus annuus
Source: MapMan bin assignment (PLAZA 5.0)

Genes assigned to this bin (1):
- HanXRQChr09g0276251

MapMan bin: Coenzyme metabolism > iron-sulfur cluster assembly machinery > cytosolic CIA system > transfer phase > assembly factor (MMS19)
Identifier: 7.11.3.2.3
Parent bin: Coenzyme metabolism > iron-sulfur cluster assembly machinery > cytosolic CIA system > transfer phase
